Isomerases: intramolecular transferases (EC 5.4) in the metabolic network rhea_BACSU of Bacillus subtilis (strain 168)

- isochorismate synthase: chorismate <=> isochorismate [generic compartment 1]. Genes: dhbC or menF. EC 5.4.4.2
- phosphoglycerate mutase (2,3-diphosphoglycerate-independent): (2R)-2-phosphoglycerate <=> (2R)-3-phosphoglycerate [generic compartment 1]. Genes: pgm. EC 5.4.2.12
- phosphoglucomutase (alpha-D-glucose-1,6-bisphosphate-dependent): alpha-D-glucose 6-phosphate <=> alpha-D-glucose 1-phosphate [generic compartment 1]. Genes: pgcA. EC 5.4.2.2
- phosphopentomutase: 2-deoxy-alpha-D-ribose 1-phosphate <=> 2-deoxy-D-ribose 5-phosphate [generic compartment 1]. Genes: deoB. EC 5.4.2.7
- chorismate mutase: chorismate <=> prephenate [generic compartment 1]. Genes: aroX or aroH. EC 5.4.99.5
- tRNA pseudouridine(38-40) synthase: uridine(38/39/40) in tRNA <=> pseudouridine(38/39/40) in tRNA [generic compartment 1]. Genes: truA. EC 5.4.99.12
- 23S rRNA pseudouridine(2605) synthase: uridine(2605) in 23S rRNA <=> pseudouridine(2605) in 23S rRNA [generic compartment 1]. Genes: rluB. EC 5.4.99.22
- tRNA pseudouridine(55) synthase: uridine(55) in tRNA <=> pseudouridine(55) in tRNA [generic compartment 1]. Genes: truB. EC 5.4.99.25
- phosphopentomutase: alpha-D-ribose 1-phosphate + 2 H(+) <=> alpha-D-ribofuranose 5-phosphate [generic compartment 1]. Genes: deoB. EC 5.4.2.7
- lysine 2,3-aminomutase: L-lysine <=> (3S)-3,6-diaminohexanoate [generic compartment 1]. Genes: kamA. EC 5.4.3.2
- beta-phosphoglucomutase: beta-D-glucose 6-phosphate <=> beta-D-glucose 1-phosphate [generic compartment 1]. Genes: mdxM. EC 5.4.2.6
- D-ribose pyranase: beta-D-ribopyranose <=> beta-D-ribofuranose [generic compartment 1]. Genes: rbsD. EC 5.4.99.62
- phosphoglucosamine mutase: alpha-D-glucosamine 6-phosphate <=> alpha-D-glucosamine 1-phosphate [generic compartment 1]. Genes: glmM. EC 5.4.2.10
- 5-(carboxyamino)imidazole ribonucleotide mutase: H(+) + 5-carboxyamino-1-(5-phospho-D-ribosyl)imidazole <=> 5-amino-1-(5-phospho-D-ribosyl)imidazole-4-carboxylate [generic compartment 1]. Genes: purE. EC 5.4.99.18
- glutamate-1-semialdehyde 2,1-aminomutase: (S)-4-amino-5-oxopentanoate <=> 5-aminolevulinate [generic compartment 1]. Genes: gsaB or hemL. EC 5.4.3.8
